# RNA processing > pre-mRNA splicing > U2-type-intron-specific major spliceosome > U4/U6 U5 small nuclear ribonucleoprotein particle (snRNP) > protein factor (PRPF3)

Organism: Spirodela polyrhiza
Source: MapMan bin assignment (PLAZA 5.0)

Genes assigned to this bin (1):
- Spipo13G0035400

Identifier: 16.2.1.5.3
Parent bin: RNA processing > pre-mRNA splicing > U2-type-intron-specific major spliceosome > U4/U6 U5 small nuclear ribonucleoprotein particle (snRNP)
